Strigolactone signaling

Organism: Cucumis melo
Source: Plant Reactome R-CML-5654828; GO: response to strigolactone (GO:1902347)

Inferred computationally, by protein orthology, from the curated rice pathway; names of forms and residue numbers follow that pathway's proteins.

Part of: Hormone signaling, transport, and metabolism; Shoot gravitropism: development, growth, and architecture of shoot in response to gravity
Child pathways:
- Strigolactone biosynthesis

Steps (the source gives no order; links and order are inferred where one step's product is used by another):

(1) DWARF3 (D3) [nucleoplasm]->D53/D3 complex [nucleoplasm]
Reaction: MELO3C018720.2 + Homologues of DWARF53 (D53) => D53/D3 complex
Compartment: nucleoplasm
Where:
  Homologues of DWARF53 (D53) = any of MELO3C008299.2, LOC103497075
  D53/D3 complex = complex of MELO3C018720.2, Homologues of DWARF53 (D53)
Follows, from another pathway: Expression of DWARF3 (in Strigolactone-mediated axillary bud dormancy and suppression of tillering)
Followed by: step 2, step 4

(2) Formation of D53 repressor complex
Reaction: D53/D3 complex + TPL/TPR => D3/D53/TPR:TPL complex
Compartment: nucleoplasm
Where:
  TPL/TPR = any of MELO3C004208.2, MELO3C017848.2
  D3/D53/TPR:TPL complex = complex of TPL/TPR, D53/D3 complex

(3) Strigolactone (SL) binds to its receptor D14
Reaction: LOC103487842 + strigolactone => Strigolactone D14 complex
Compartment: nucleoplasm
Where:
  Strigolactone D14 complex = complex of strigolactone, LOC103487842
Followed by: step 4

(4) Ubiquitination of D53 in response to SL availability.
Reaction: Ubiquitination complex + Homologues of E2 like + D53/D3 complex + Strigolactone D14 complex => D53/Ubiquitination complex
Compartment: nucleoplasm
Where:
  Homologues of E2 like = any of LOC103496253, LOC103501476
  D53/Ubiquitination complex = complex of MELO3C018720.2, Homologues of DWARF53 (D53), Ubiquitination complex, Homologues of E2 like
Followed by: step 5

(5) proteosome mediated degradation of D53
Reaction: D53/Ubiquitination complex => proteosome mediated degraded D53
Compartment: nucleoplasm

(6) Transcription of IPA1
Outputs: LOC103486778
Compartment: nucleoplasm
Inhibited by: Homologues of DWARF53 (D53)

Members (sub-pathways included) (13): CCD7, CCD8, LOC103486778, LOC103487842, LOC103491262, LOC103493668, LOC103496253, LOC103497075, LOC103501476, MELO3C004208.2, MELO3C008299.2, MELO3C017848.2, MELO3C018720.2